Predicted complex ARK2N-H2BW1
Organism: Homo sapiens
Complex Portal accession: CPX-17011

Components:
1. H2BW1 (Histone H2B type W-T, UniProt Q7Z2G1)
2. ARK2N (Protein ARK2N, UniProt Q96B23)

hu.MAP: huMAP3_03727.1
Evidence: machine learning method evidence used in automatic assertion (ECO:0008004)